AGORA2 Clostridium saudiense JCC: Glutathione metabolism
Organism: Clostridium saudiense JCC
3 reactions and 7 genes.

1. Alanyl Aminopeptidase (Cys-Gly), EC 3.4.11.1, 3.4.11.2, 3.4.11.23, 3.4.13.-, 3.4.13.18
   L-cysteinylglycine + Water => L-cysteine + Glycine  (cytosol)
   Genes: (Clostridium_saudiense_JCC.RAST.CDS.2923 or Clostridium_saudiense_JCC.RAST.CDS.2378) or Clostridium_saudiense_JCC.RAST.CDS.1401 or Clostridium_saudiense_JCC.RAST.CDS.2445 or Clostridium_saudiense_JCC.RAST.CDS.2357 or Clostridium_saudiense_JCC.RAST.CDS.3290

2. Gamma-Glutamylcysteine Synthetase, EC 6.3.2.2
   ATP + L-cysteine + L-glutamate => ADP + gamma-L-Glutamyl-L-cysteine + proton + hydrogenphosphate  (cytosol)
   Genes: Clostridium_saudiense_JCC.RAST.CDS.729

3. Glutathione Synthetase, EC 6.3.2.3
   ATP + gamma-L-Glutamyl-L-cysteine + Glycine => ADP + Reduced glutathione + proton + hydrogenphosphate  (cytosol)
   Genes: Clostridium_saudiense_JCC.RAST.CDS.729

Genes: Clostridium_saudiense_JCC.RAST.CDS.2923, Clostridium_saudiense_JCC.RAST.CDS.2378, Clostridium_saudiense_JCC.RAST.CDS.1401, Clostridium_saudiense_JCC.RAST.CDS.2445, Clostridium_saudiense_JCC.RAST.CDS.2357, Clostridium_saudiense_JCC.RAST.CDS.3290, Clostridium_saudiense_JCC.RAST.CDS.729